Pyrimidine biosynthesis in Streptomyces griseus sub griseus NBRC 13350

Genome GCF_000010605.1 (Actinomycetota); 9 of 10 orthologous groups present.

- PyrB, Asparta (COG0540; Hte carbamoyltransferase, catalytic subunit): SGR_RS30205 (WP_003970360.1, 328 aa)
- AllB, Dihydroorotase (COG0044; EC 3.5.2.3): SGR_RS06005 (WP_012378400.1, 466 aa), SGR_RS06300 (WP_012378434.1, 447 aa), SGR_RS30210 (WP_003970361.1, 428 aa)
  (S)-dihydroorotate + H2O = N-carbamoyl-L-aspartate + H(+)
- PyrD, Dihydroorotate dehydrogenase (COG0167; EC 1.3.5.2): SGR_RS30230 (WP_003970365.1, 370 aa)
  (S)-dihydroorotate + a quinone = orotate + a quinol
- PyrE, Orotate phosphoribosyltransferase (COG0461; EC 2.4.2.10): SGR_RS16930 (WP_012379880.1, 179 aa)
  orotidine 5'-phosphate + diphosphate = orotate + 5-phospho-alpha-D-ribose 1-diphosphate
- PyrF, Orotidine-5'-phosphate decarboxylase (COG0284; EC 4.1.1.23): SGR_RS30235 (WP_012381685.1, 279 aa)
  orotidine 5'-phosphate + H(+) = UMP + CO2
- Adk, Adenylate kinase (COG0563; EC 2.7.4.3): SGR_RS01415 (WP_042495369.1, 189 aa), SGR_RS13895 (WP_012379459.1, 219 aa), SGR_RS30175 (WP_012381683.1, 305 aa)
  AMP + ATP = 2 ADP
- PyrH, Uridylate kinase (COG0528; EC 2.7.4.22): SGR_RS09130 (WP_003965938.1, 258 aa)
  UMP + ATP = UDP + ADP
- Ndk, Nucleoside diphosphate kinase (COG0105; EC 2.7.4.6): SGR_RS24565 (WP_003969184.1, 137 aa)
  (1) a ribonucleoside 5'-diphosphate + ATP = a ribonucleoside 5'-triphosphate + ADP. (2) a 2'-deoxyribonucleoside 5'-diphosphate + ATP = a 2'-deoxyribonucleoside 5'-triphosphate + ADP
- PyrG, CTP synthase (UTP-ammonia lyase) (COG0504; EC 6.3.4.2): SGR_RS28540 (WP_003970026.1, 555 aa)
  UTP + L-glutamine + ATP + H2O = CTP + L-glutamate + ADP + phosphate + 2 H(+)
Not found in this genome: PyrC (COG0418)
